Organism: Bacillus oleivorans. Proteins placed by automatic annotation (unreviewed entries).

Sub-pathway: chorismate from D-erythrose 4-phosphate and phosphoenolpyruvate
Step 2 of 7: 3-dehydroquinate synthase (EC 4.2.3.4). Genes: aroB (SAMN05877753_102355, A0A285CM79)
  7-phospho-2-dehydro-3-deoxy-D-arabino-heptonate = 3-dehydroquinate + phosphate [RHEA:21968]
Step 3 of 7: 3-dehydroquinate dehydratase (EC 4.2.1.10). Genes: aroQ (SAMN05877753_102162, A0A285CK59)
  3-dehydroquinate = 3-dehydroshikimate + H2O [RHEA:21096]
Step 4 of 7: shikimate dehydrogenase (NADP(+)) (EC 1.1.1.25). Genes: aroE (SAMN05877753_10243, A0A285CJZ2)
  shikimate + NADP(+) = 3-dehydroshikimate + NADPH + H(+) [RHEA:17737]
Step 5 of 7: shikimate kinase (EC 2.7.1.71). Genes: aroK (SAMN05877753_102146, A0A285CK44)
  shikimate + ATP = 3-phosphoshikimate + ADP + H(+) [RHEA:13121]
Step 6 of 7: 3-phosphoshikimate 1-carboxyvinyltransferase (EC 2.5.1.19). Genes: aroA (SAMN05877753_102358, A0A285CKS3)
  3-phosphoshikimate + phosphoenolpyruvate = 5-O-(1-carboxyvinyl)-3-phosphoshikimate + phosphate [RHEA:21256]
Step 7 of 7: chorismate synthase (EC 4.2.3.5). Genes: aroC (SAMN05877753_102354, A0A285CL78)
  5-O-(1-carboxyvinyl)-3-phosphoshikimate = chorismate + phosphate [RHEA:21020]

Pathway: chorismate biosynthesis (metabolic intermediate biosynthesis) in Bacillus oleivorans.
